# RNA processing > organelle machinery > RNA modification > C-to-U RNA editing > PPR-type RNA editing factor activities > RNA editing factor (MEF10)

Organism: Sorghum bicolor
Source: MapMan bin assignment (PLAZA 5.0)

Genes assigned to this bin (1):
- LOC8055306 (putative pentatricopeptide repeat-containing protein At3g11460, mitochondrial)

Identifier: 16.11.3.3.4.8
Parent bin: RNA processing > organelle machinery > RNA modification > C-to-U RNA editing > PPR-type RNA editing factor activities
